Organism: Thiomicrospira aerophila AL3. Proteins placed by automatic annotation (unreviewed entries).

Sub-pathway: S-adenosyl-L-methionine from L-methionine
Step 1 of 1: methionine adenosyltransferase (EC 2.5.1.6). Genes: metK (THIAE_08430, W0DY48)
  L-methionine + ATP + H2O = S-adenosyl-L-methionine + phosphate + diphosphate [RHEA:21080]

Pathway: S-adenosyl-L-methionine biosynthesis (amino-acid biosynthesis) in Thiomicrospira aerophila AL3.
